One subsystem of Vibrio_splendidus_S52_bc47__testmultiplegenomes_RAST_fbamodel_SEED_model (TheMEMOLab/SalmonMicrobialGenomeAtlas_SMGA), a genome-scale metabolic model of Vibrio splendidus: 10 reactions and 12 genes.
The model file names no subsystems; reactions are grouped by the subsystem or pathway that their identifiers have in BiGG, VMH, KEGG or MetaCyc, so a group may be only a fragment of its pathway.

1. N acetylmuramate 6 phosphate hydro lyase N acetyl D glucosamine 6 phosphate forming, EC 4.2.1.126
   H2O + MurNAc 6-phosphate <=> H+ + D-Lactate + N-Acetyl-D-glucosamine 6-phosphate  (cytosol_0)
   Genes: Vibrio_splendidus_S52_bc47__testmultiplegenomes.RAST.CDS.501

2. N-Acetyl-D-glucosamine-6-phosphate amidohydrolase, EC 3.5.1.25
   H2O + N-Acetyl-D-glucosamine 6-phosphate <=> Acetate + D-Glucosamine phosphate  (cytosol_0)
   Genes: Vibrio_splendidus_S52_bc47__testmultiplegenomes.RAST.CDS.1887

3. D glucosamine 6 phosphate aminohydrolase ketol isomerizing, EC 3.5.99.6
   H2O + D-Glucosamine phosphate => NH3 + D-fructose-6-phosphate  (cytosol_0)
   Genes: Vibrio_splendidus_S52_bc47__testmultiplegenomes.RAST.CDS.4211

4. D-Glucosamine 1-phosphate 1,6-phosphomutase, EC 5.4.2.10
   D-Glucosamine1-phosphate <=> D-Glucosamine phosphate  (cytosol_0)
   Genes: Vibrio_splendidus_S52_bc47__testmultiplegenomes.RAST.CDS.1635

5. UDP-N-acetylmuramate:NADP+ oxidoreductase, EC 1.1.1.158, 1.3.1.98
   NADP + UDP-MurNAc <=> NADPH + H+ + UDP-N-acetylglucosamine enolpyruvate  (cytosol_0)
   Genes: Vibrio_splendidus_S52_bc47__testmultiplegenomes.RAST.CDS.1201

6. chitobiose N acetylglucosaminohydrolase, EC 3.2.1.52
   H2O + Chitobiose => 2 N-Acetyl-D-glucosamine  (cytosol_0)
   Genes: Vibrio_splendidus_S52_bc47__testmultiplegenomes.RAST.CDS.4346 or Vibrio_splendidus_S52_bc47__testmultiplegenomes.RAST.CDS.1609 or Vibrio_splendidus_S52_bc47__testmultiplegenomes.RAST.CDS.499 or Vibrio_splendidus_S52_bc47__testmultiplegenomes.RAST.CDS.295

7. ATP:N-acetyl-D-glucosamine 6-phosphotransferase, EC 2.7.1.59
   ATP + N-Acetyl-D-glucosamine => ADP + H+ + N-Acetyl-D-glucosamine 6-phosphate  (cytosol_0)
   Genes: Vibrio_splendidus_S52_bc47__testmultiplegenomes.RAST.CDS.2563

8. Acetyl-CoA:D-glucosamine-1-phosphate N-acetyltransferase, EC 2.3.1.157
   Acetyl-CoA + D-Glucosamine1-phosphate => CoA + H+ + N-Acetyl-D-glucosamine1-phosphate  (cytosol_0)
   Genes: Vibrio_splendidus_S52_bc47__testmultiplegenomes.RAST.CDS.1073 and Vibrio_splendidus_S52_bc47__testmultiplegenomes.RAST.CDS.1073

9. UTP:N-acetyl-alpha-D-glucosamine-1-phosphate uridylyltransferase, EC 2.7.7.23
   UTP + N-Acetyl-D-glucosamine1-phosphate => PPi + UDP-N-acetylglucosamine  (cytosol_0)
   Genes: Vibrio_splendidus_S52_bc47__testmultiplegenomes.RAST.CDS.1073 and Vibrio_splendidus_S52_bc47__testmultiplegenomes.RAST.CDS.1073

10. Phosphoenolpyruvate UDP N acetyl D glucosamine 1 carboxyvinyl transferase, EC 2.5.1.7
   UDP-N-acetylglucosamine + Phosphoenolpyruvate => Phosphate + UDP-N-acetylglucosamine enolpyruvate  (cytosol_0)
   Genes: Vibrio_splendidus_S52_bc47__testmultiplegenomes.RAST.CDS.1429

Subsystem: Amino sugar and nucleotide sugar metabolism